Organism: Oryza glumaepatula
Source: PlantRegMap (part 2 of 6)
Method: promoter scan with the factor's binding motif, no further support

Genes with the motif in their promoter, continued:
OGLUM02G02040 OGLUM02G02060 OGLUM02G02070 OGLUM02G02090 OGLUM02G02120 OGLUM02G02130 OGLUM02G02150 OGLUM02G02160 OGLUM02G02210 OGLUM02G02250 OGLUM02G02270 OGLUM02G02290 OGLUM02G02340 OGLUM02G02380 OGLUM02G02400 OGLUM02G02410 OGLUM02G02450 OGLUM02G02460 OGLUM02G02500 OGLUM02G02510 OGLUM02G02520 OGLUM02G02550 OGLUM02G02560 OGLUM02G02580 OGLUM02G02590
OGLUM02G02600 OGLUM02G02610 OGLUM02G02630 OGLUM02G02670 OGLUM02G02690 OGLUM02G02710 OGLUM02G02720 OGLUM02G02730 OGLUM02G02760 OGLUM02G02790 OGLUM02G02800 OGLUM02G02850 OGLUM02G02910 OGLUM02G02920 OGLUM02G02950 OGLUM02G02960 OGLUM02G03020 OGLUM02G03040 OGLUM02G03050 OGLUM02G03060 OGLUM02G03110 OGLUM02G03120 OGLUM02G03160 OGLUM02G03170 OGLUM02G03180
OGLUM02G03190 OGLUM02G03200 OGLUM02G03210 OGLUM02G03220 OGLUM02G03280 OGLUM02G03290 OGLUM02G03300 OGLUM02G03330 OGLUM02G03400 OGLUM02G03420 OGLUM02G03450 OGLUM02G03480 OGLUM02G03500 OGLUM02G03540 OGLUM02G03560 OGLUM02G03620 OGLUM02G03630 OGLUM02G03670 OGLUM02G03680 OGLUM02G03750 OGLUM02G03760 OGLUM02G03770 OGLUM02G03800 OGLUM02G03840 OGLUM02G03850
OGLUM02G03890 OGLUM02G03920 OGLUM02G03930 OGLUM02G04030 OGLUM02G04110 OGLUM02G04130 OGLUM02G04150 OGLUM02G04250 OGLUM02G04280 OGLUM02G04320 OGLUM02G04330 OGLUM02G04380 OGLUM02G04400 OGLUM02G04420 OGLUM02G04440 OGLUM02G04460 OGLUM02G04480 OGLUM02G04490 OGLUM02G04540 OGLUM02G04550 OGLUM02G04560 OGLUM02G04570 OGLUM02G04580 OGLUM02G04590 OGLUM02G04680
OGLUM02G04690 OGLUM02G04700 OGLUM02G04730 OGLUM02G04740 OGLUM02G04750 OGLUM02G04790 OGLUM02G04800 OGLUM02G04810 OGLUM02G04840 OGLUM02G04850 OGLUM02G04860 OGLUM02G04870 OGLUM02G04910 OGLUM02G04920 OGLUM02G04940 OGLUM02G04960 OGLUM02G04990 OGLUM02G05000 OGLUM02G05010 OGLUM02G05030 OGLUM02G05110 OGLUM02G05120 OGLUM02G05160 OGLUM02G05190 OGLUM02G05210
OGLUM02G05230 OGLUM02G05250 OGLUM02G05280 OGLUM02G05300 OGLUM02G05320 OGLUM02G05360 OGLUM02G05410 OGLUM02G05430 OGLUM02G05440 OGLUM02G05450 OGLUM02G05480 OGLUM02G05490 OGLUM02G05510 OGLUM02G05540 OGLUM02G05560 OGLUM02G05570 OGLUM02G05580 OGLUM02G05660 OGLUM02G05690 OGLUM02G05700 OGLUM02G05720 OGLUM02G05730 OGLUM02G05740 OGLUM02G05760 OGLUM02G05780
OGLUM02G05810 OGLUM02G05820 OGLUM02G05830 OGLUM02G05840 OGLUM02G05850 OGLUM02G05860 OGLUM02G05900 OGLUM02G05920 OGLUM02G05930 OGLUM02G05960 OGLUM02G05970 OGLUM02G05990 OGLUM02G06020 OGLUM02G06030 OGLUM02G06070 OGLUM02G06090 OGLUM02G06100 OGLUM02G06190 OGLUM02G06220 OGLUM02G06230 OGLUM02G06240 OGLUM02G06270 OGLUM02G06280 OGLUM02G06310 OGLUM02G06340
OGLUM02G06360 OGLUM02G06400 OGLUM02G06410 OGLUM02G06440 OGLUM02G06480 OGLUM02G06490 OGLUM02G06510 OGLUM02G06530 OGLUM02G06580 OGLUM02G06590 OGLUM02G06600 OGLUM02G06620 OGLUM02G06640 OGLUM02G06650 OGLUM02G06660 OGLUM02G06670 OGLUM02G06690 OGLUM02G06710 OGLUM02G06740 OGLUM02G06750 OGLUM02G06840 OGLUM02G06860 OGLUM02G06920 OGLUM02G06940 OGLUM02G06990
OGLUM02G07000 OGLUM02G07010 OGLUM02G07020 OGLUM02G07030 OGLUM02G07040 OGLUM02G07060 OGLUM02G07080 OGLUM02G07100 OGLUM02G07120 OGLUM02G07180 OGLUM02G07200 OGLUM02G07210 OGLUM02G07360 OGLUM02G07370 OGLUM02G07390 OGLUM02G07400 OGLUM02G07430 OGLUM02G07440 OGLUM02G07510 OGLUM02G07550 OGLUM02G07560 OGLUM02G07580 OGLUM02G07590 OGLUM02G07670 OGLUM02G07680
OGLUM02G07690 OGLUM02G07700 OGLUM02G07720 OGLUM02G07730 OGLUM02G07740 OGLUM02G07750 OGLUM02G07780 OGLUM02G07800 OGLUM02G07850 OGLUM02G07860 OGLUM02G07870 OGLUM02G07880 OGLUM02G07900 OGLUM02G07960 OGLUM02G07970 OGLUM02G08050 OGLUM02G08060 OGLUM02G08090 OGLUM02G08120 OGLUM02G08140 OGLUM02G08150 OGLUM02G08160 OGLUM02G08170 OGLUM02G08190 OGLUM02G08220
OGLUM02G08300 OGLUM02G08320 OGLUM02G08330 OGLUM02G08340 OGLUM02G08360 OGLUM02G08400 OGLUM02G08420 OGLUM02G08510 OGLUM02G08600 OGLUM02G08610 OGLUM02G08630 OGLUM02G08660 OGLUM02G08710 OGLUM02G08730 OGLUM02G08750 OGLUM02G08760 OGLUM02G08820 OGLUM02G08950 OGLUM02G08960 OGLUM02G08970 OGLUM02G09000 OGLUM02G09020 OGLUM02G09030 OGLUM02G09040 OGLUM02G09050
OGLUM02G09060 OGLUM02G09070 OGLUM02G09090 OGLUM02G09110 OGLUM02G09130 OGLUM02G09140 OGLUM02G09160 OGLUM02G09180 OGLUM02G09220 OGLUM02G09230 OGLUM02G09260 OGLUM02G09270 OGLUM02G09360 OGLUM02G09370 OGLUM02G09400 OGLUM02G09430 OGLUM02G09440 OGLUM02G09450 OGLUM02G09460 OGLUM02G09480 OGLUM02G09500 OGLUM02G09530 OGLUM02G09540 OGLUM02G09630 OGLUM02G09680
OGLUM02G09690 OGLUM02G09710 OGLUM02G09730 OGLUM02G09750 OGLUM02G09770 OGLUM02G09790 OGLUM02G09820 OGLUM02G09830 OGLUM02G09950 OGLUM02G09970 OGLUM02G09980 OGLUM02G10020 OGLUM02G10050 OGLUM02G10060 OGLUM02G10110 OGLUM02G10150 OGLUM02G10230 OGLUM02G10250 OGLUM02G10270 OGLUM02G10280 OGLUM02G10300 OGLUM02G10310 OGLUM02G10330 OGLUM02G10350 OGLUM02G10380
OGLUM02G10390 OGLUM02G10430 OGLUM02G10450 OGLUM02G10470 OGLUM02G10480 OGLUM02G10500 OGLUM02G10530 OGLUM02G10540 OGLUM02G10550 OGLUM02G10560 OGLUM02G10580 OGLUM02G10640 OGLUM02G10680 OGLUM02G10690 OGLUM02G10700 OGLUM02G10710 OGLUM02G10720 OGLUM02G10750 OGLUM02G10780 OGLUM02G10790 OGLUM02G10850 OGLUM02G10870 OGLUM02G10900 OGLUM02G10930 OGLUM02G11050
OGLUM02G11090 OGLUM02G11140 OGLUM02G11150 OGLUM02G11160 OGLUM02G11200 OGLUM02G11290 OGLUM02G11300 OGLUM02G11330 OGLUM02G11350 OGLUM02G11380 OGLUM02G11390 OGLUM02G11410 OGLUM02G11420 OGLUM02G11450 OGLUM02G11460 OGLUM02G11500 OGLUM02G11510 OGLUM02G11650 OGLUM02G11690 OGLUM02G11700 OGLUM02G11720 OGLUM02G11740 OGLUM02G11770 OGLUM02G11880 OGLUM02G11900
OGLUM02G11910 OGLUM02G12000 OGLUM02G12030 OGLUM02G12040 OGLUM02G12090 OGLUM02G12120 OGLUM02G12130 OGLUM02G12160 OGLUM02G12200 OGLUM02G12240 OGLUM02G12250 OGLUM02G12290 OGLUM02G12330 OGLUM02G12350 OGLUM02G12360 OGLUM02G12370 OGLUM02G12390 OGLUM02G12410 OGLUM02G12440 OGLUM02G12450 OGLUM02G12500 OGLUM02G12570 OGLUM02G12590 OGLUM02G12620 OGLUM02G12630
OGLUM02G12660 OGLUM02G12710 OGLUM02G12720 OGLUM02G12760 OGLUM02G12800 OGLUM02G12830 OGLUM02G12880 OGLUM02G12910 OGLUM02G12920 OGLUM02G12940 OGLUM02G12950 OGLUM02G12960 OGLUM02G12970 OGLUM02G12990 OGLUM02G13030 OGLUM02G13120 OGLUM02G13160 OGLUM02G13180 OGLUM02G13190 OGLUM02G13210 OGLUM02G13220 OGLUM02G13280 OGLUM02G13320 OGLUM02G13350 OGLUM02G13360
OGLUM02G13370 OGLUM02G13390 OGLUM02G13460 OGLUM02G13470 OGLUM02G13500 OGLUM02G13630 OGLUM02G13640 OGLUM02G13780 OGLUM02G13790 OGLUM02G13860 OGLUM02G13870 OGLUM02G13890 OGLUM02G13930 OGLUM02G13990 OGLUM02G14010 OGLUM02G14030 OGLUM02G14070 OGLUM02G14220 OGLUM02G14230 OGLUM02G14250 OGLUM02G14300 OGLUM02G14330 OGLUM02G14350 OGLUM02G14410 OGLUM02G14460
OGLUM02G14550 OGLUM02G14570 OGLUM02G14580 OGLUM02G14620 OGLUM02G14630 OGLUM02G14650 OGLUM02G14660 OGLUM02G14700 OGLUM02G14720 OGLUM02G14750 OGLUM02G14770 OGLUM02G14840 OGLUM02G14910 OGLUM02G14970 OGLUM02G14990 OGLUM02G15010 OGLUM02G15060 OGLUM02G15080 OGLUM02G15090 OGLUM02G15110 OGLUM02G15160 OGLUM02G15210 OGLUM02G15220 OGLUM02G15230 OGLUM02G15290
OGLUM02G15340 OGLUM02G15350 OGLUM02G15360 OGLUM02G15380 OGLUM02G15390 OGLUM02G15440 OGLUM02G15450 OGLUM02G15490 OGLUM02G15510 OGLUM02G15570 OGLUM02G15580 OGLUM02G15590 OGLUM02G15600 OGLUM02G15620 OGLUM02G15630 OGLUM02G15650 OGLUM02G15700 OGLUM02G15710 OGLUM02G15770 OGLUM02G15810 OGLUM02G15850 OGLUM02G15890 OGLUM02G15900 OGLUM02G15950 OGLUM02G15960
OGLUM02G15990 OGLUM02G16000 OGLUM02G16030 OGLUM02G16050 OGLUM02G16080 OGLUM02G16190 OGLUM02G16230 OGLUM02G16290 OGLUM02G16320 OGLUM02G16330 OGLUM02G16360 OGLUM02G16440 OGLUM02G16460 OGLUM02G16470 OGLUM02G16480 OGLUM02G16490 OGLUM02G16540 OGLUM02G16550 OGLUM02G16560 OGLUM02G16580 OGLUM02G16600 OGLUM02G16610 OGLUM02G16620 OGLUM02G16650 OGLUM02G16660
OGLUM02G16690 OGLUM02G16870 OGLUM02G16880 OGLUM02G16890 OGLUM02G16900 OGLUM02G16920 OGLUM02G16950 OGLUM02G16970 OGLUM02G17000 OGLUM02G17010 OGLUM02G17020 OGLUM02G17060 OGLUM02G17140 OGLUM02G17210 OGLUM02G17240 OGLUM02G17260 OGLUM02G17270 OGLUM02G17280 OGLUM02G17290 OGLUM02G17300 OGLUM02G17350 OGLUM02G17390 OGLUM02G17420 OGLUM02G17450 OGLUM02G17470
OGLUM02G17500 OGLUM02G17520 OGLUM02G17540 OGLUM02G17600 OGLUM02G17610 OGLUM02G17640 OGLUM02G17690 OGLUM02G17700 OGLUM02G17770 OGLUM02G17780 OGLUM02G17790 OGLUM02G17810 OGLUM02G17910 OGLUM02G17920 OGLUM02G17990 OGLUM02G18020 OGLUM02G18030 OGLUM02G18040 OGLUM02G18050 OGLUM02G18070 OGLUM02G18110 OGLUM02G18120 OGLUM02G18170 OGLUM02G18190 OGLUM02G18210
OGLUM02G18220 OGLUM02G18230 OGLUM02G18240 OGLUM02G18340 OGLUM02G18390 OGLUM02G18400 OGLUM02G18410 OGLUM02G18440 OGLUM02G18460 OGLUM02G18500 OGLUM02G18510 OGLUM02G18530 OGLUM02G18540 OGLUM02G18560 OGLUM02G18640 OGLUM02G18680 OGLUM02G18690 OGLUM02G18710 OGLUM02G18720 OGLUM02G18750 OGLUM02G18760 OGLUM02G18770 OGLUM02G18780 OGLUM02G18800 OGLUM02G18830
OGLUM02G18840 OGLUM02G18870 OGLUM02G18910 OGLUM02G18930 OGLUM02G18950 OGLUM02G18960 OGLUM02G18970 OGLUM02G19020 OGLUM02G19030 OGLUM02G19040 OGLUM02G19050 OGLUM02G19060 OGLUM02G19080 OGLUM02G19110 OGLUM02G19120 OGLUM02G19140 OGLUM02G19150 OGLUM02G19170 OGLUM02G19210 OGLUM02G19240 OGLUM02G19250 OGLUM02G19270 OGLUM02G19290 OGLUM02G19300 OGLUM02G19320
OGLUM02G19340 OGLUM02G19350 OGLUM02G19470 OGLUM02G19500 OGLUM02G19510 OGLUM02G19550 OGLUM02G19570 OGLUM02G19580 OGLUM02G19590 OGLUM02G19610 OGLUM02G19670 OGLUM02G19760 OGLUM02G19780 OGLUM02G19790 OGLUM02G19800 OGLUM02G19810 OGLUM02G19830 OGLUM02G19840 OGLUM02G19850 OGLUM02G19860 OGLUM02G19910 OGLUM02G19920 OGLUM02G19940 OGLUM02G19970 OGLUM02G19980
OGLUM02G20010 OGLUM02G20020 OGLUM02G20050 OGLUM02G20070 OGLUM02G20080 OGLUM02G20090 OGLUM02G20100 OGLUM02G20140 OGLUM02G20150 OGLUM02G20190 OGLUM02G20200 OGLUM02G20220 OGLUM02G20260 OGLUM02G20270 OGLUM02G20280 OGLUM02G20300 OGLUM02G20380 OGLUM02G20400 OGLUM02G20430 OGLUM02G20450 OGLUM02G20460 OGLUM02G20470 OGLUM02G20480 OGLUM02G20500 OGLUM02G20530
OGLUM02G20550 OGLUM02G20560 OGLUM02G20610 OGLUM02G20650 OGLUM02G20680 OGLUM02G20690 OGLUM02G20700 OGLUM02G20710 OGLUM02G20760 OGLUM02G20770 OGLUM02G20800 OGLUM02G20840 OGLUM02G20860 OGLUM02G20930 OGLUM02G20950 OGLUM02G20980 OGLUM02G21050 OGLUM02G21080 OGLUM02G21100 OGLUM02G21130 OGLUM02G21140 OGLUM02G21150 OGLUM02G21160 OGLUM02G21180 OGLUM02G21190
OGLUM02G21230 OGLUM02G21260 OGLUM02G21320 OGLUM02G21340 OGLUM02G21410 OGLUM02G21440 OGLUM02G21450 OGLUM02G21590 OGLUM02G21630 OGLUM02G21670 OGLUM02G21730 OGLUM02G21740 OGLUM02G21780 OGLUM02G21850 OGLUM02G21930 OGLUM02G21940 OGLUM02G21950 OGLUM02G21980 OGLUM02G22000 OGLUM02G22020 OGLUM02G22060 OGLUM02G22070 OGLUM02G22090 OGLUM02G22120 OGLUM02G22130
OGLUM02G22150 OGLUM02G22160 OGLUM02G22190 OGLUM02G22210 OGLUM02G22220 OGLUM02G22290 OGLUM02G22300 OGLUM02G22340 OGLUM02G22430 OGLUM02G22470 OGLUM02G22480 OGLUM02G22600 OGLUM02G22610 OGLUM02G22760 OGLUM02G22770 OGLUM02G22850 OGLUM02G22880 OGLUM02G22980 OGLUM02G23000 OGLUM02G23010 OGLUM02G23020 OGLUM02G23030 OGLUM02G23040 OGLUM02G23050 OGLUM02G23090
OGLUM02G23110 OGLUM02G23120 OGLUM02G23150 OGLUM02G23170 OGLUM02G23220 OGLUM02G23290 OGLUM02G23300 OGLUM02G23360 OGLUM02G23380 OGLUM02G23390 OGLUM02G23430 OGLUM02G23460 OGLUM02G23500 OGLUM02G23530 OGLUM02G23540 OGLUM02G23550 OGLUM02G23580 OGLUM02G23590 OGLUM02G23610 OGLUM02G23650 OGLUM02G23660 OGLUM02G23670 OGLUM02G23680 OGLUM02G23690 OGLUM02G23720
OGLUM02G23730 OGLUM02G23750 OGLUM02G23760 OGLUM02G23790 OGLUM02G23810 OGLUM02G23870 OGLUM02G23900 OGLUM02G23940 OGLUM02G23960 OGLUM02G23970 OGLUM02G23980 OGLUM02G24070 OGLUM02G24090 OGLUM02G24120 OGLUM02G24130 OGLUM02G24150 OGLUM02G24160 OGLUM02G24180 OGLUM02G24260 OGLUM02G24280 OGLUM02G24310 OGLUM02G24320 OGLUM02G24330 OGLUM02G24390 OGLUM02G24400
OGLUM02G24420 OGLUM02G24470 OGLUM02G24540 OGLUM02G24550 OGLUM02G24600 OGLUM02G24640 OGLUM02G24650 OGLUM02G24700 OGLUM02G24730 OGLUM02G24790 OGLUM02G24800 OGLUM02G24840 OGLUM02G24860 OGLUM02G24870 OGLUM02G24900 OGLUM02G24910 OGLUM02G24980 OGLUM02G25040 OGLUM02G25060 OGLUM02G25070 OGLUM02G25080 OGLUM02G25110 OGLUM02G25120 OGLUM02G25260 OGLUM02G25320
OGLUM02G25440 OGLUM02G25460 OGLUM02G25480 OGLUM02G25530 OGLUM02G25570 OGLUM02G25590 OGLUM02G25620 OGLUM02G25670 OGLUM02G25690 OGLUM02G25710 OGLUM02G25800 OGLUM02G25830 OGLUM02G25850 OGLUM02G25870 OGLUM02G25890 OGLUM02G25900 OGLUM02G25920 OGLUM02G25970 OGLUM02G26080 OGLUM02G26090 OGLUM02G26160 OGLUM02G26200 OGLUM02G26230 OGLUM02G26260 OGLUM02G26290
OGLUM02G26360 OGLUM02G26400 OGLUM02G26420 OGLUM02G26430 OGLUM02G26490 OGLUM02G26500 OGLUM02G26530 OGLUM02G26560 OGLUM02G26580 OGLUM02G26590 OGLUM02G26610 OGLUM02G26620 OGLUM02G26650 OGLUM02G26690 OGLUM02G26780 OGLUM02G26830 OGLUM02G26850 OGLUM02G26870 OGLUM02G26890 OGLUM02G26910 OGLUM02G26960 OGLUM02G26990 OGLUM02G27020 OGLUM02G27050 OGLUM02G27060
OGLUM02G27100 OGLUM02G27120 OGLUM02G27130 OGLUM02G27140 OGLUM02G27150 OGLUM02G27180 OGLUM02G27280 OGLUM02G27320 OGLUM02G27330 OGLUM02G27370 OGLUM02G27390 OGLUM02G27400 OGLUM02G27470 OGLUM02G27520 OGLUM02G27550 OGLUM02G27630 OGLUM02G27660 OGLUM02G27670 OGLUM02G27700 OGLUM02G27730 OGLUM02G27780 OGLUM02G27790 OGLUM02G27810 OGLUM02G27830 OGLUM02G27840
OGLUM02G27850 OGLUM02G27890 OGLUM02G27910 OGLUM02G27940 OGLUM02G27960 OGLUM02G27970 OGLUM02G28020 OGLUM02G28030 OGLUM02G28060 OGLUM02G28140 OGLUM02G28160 OGLUM02G28240 OGLUM02G28340 OGLUM02G28390 OGLUM02G28440 OGLUM02G28450 OGLUM02G28480 OGLUM02G28500 OGLUM02G28520 OGLUM02G28530 OGLUM02G28570 OGLUM02G28580 OGLUM02G28610 OGLUM02G28740 OGLUM02G28750
OGLUM02G28760 OGLUM02G28820 OGLUM02G28830 OGLUM02G28840 OGLUM02G28860 OGLUM02G28870 OGLUM02G28880 OGLUM02G28890 OGLUM02G28970 OGLUM02G29020 OGLUM02G29030 OGLUM02G29040 OGLUM02G29050 OGLUM02G29080 OGLUM02G29090 OGLUM02G29100 OGLUM02G29230 OGLUM02G29240 OGLUM02G29270 OGLUM02G29320 OGLUM02G29330 OGLUM02G29340 OGLUM02G29370 OGLUM02G29410 OGLUM02G29420
OGLUM02G29470 OGLUM02G29480 OGLUM02G29490 OGLUM02G29500 OGLUM02G29510 OGLUM02G29520 OGLUM02G29550 OGLUM02G29560 OGLUM02G29570 OGLUM02G29580 OGLUM02G29640 OGLUM02G29650 OGLUM02G29700 OGLUM02G29710 OGLUM02G29760 OGLUM02G29770 OGLUM02G29890 OGLUM02G29930 OGLUM02G29940 OGLUM02G29950 OGLUM02G29970 OGLUM02G30110 OGLUM02G30150 OGLUM02G30170 OGLUM02G30220
OGLUM02G30290 OGLUM02G30310 OGLUM02G30350 OGLUM02G30360 OGLUM02G30370 OGLUM02G30400 OGLUM02G30410 OGLUM02G30420 OGLUM02G30510 OGLUM02G30530 OGLUM02G30540 OGLUM02G30550 OGLUM02G30600 OGLUM02G30610 OGLUM02G30630 OGLUM02G30650 OGLUM02G30720 OGLUM02G30760 OGLUM02G30770 OGLUM02G30830 OGLUM02G30860 OGLUM02G30990 OGLUM02G31020 OGLUM02G31030 OGLUM02G31040
OGLUM02G31070 OGLUM02G31180 OGLUM02G31200 OGLUM02G31220 OGLUM02G31270 OGLUM02G31350 OGLUM02G31410 OGLUM02G31450 OGLUM02G31460 OGLUM02G31470 OGLUM02G31480 OGLUM02G31500 OGLUM02G31510 OGLUM02G31540 OGLUM02G31570 OGLUM02G31590 OGLUM02G31610 OGLUM02G31650 OGLUM02G31700 OGLUM02G31710 OGLUM02G31750 OGLUM02G31800 OGLUM02G31820 OGLUM02G31840 OGLUM02G31920
OGLUM02G31940 OGLUM02G31950 OGLUM02G31970 OGLUM02G32080 OGLUM02G32150 OGLUM02G32170 OGLUM02G32240 OGLUM02G32270 OGLUM02G32340 OGLUM02G32380 OGLUM02G32390 OGLUM02G32400 OGLUM02G32430 OGLUM02G32540 OGLUM02G32560 OGLUM02G32570 OGLUM02G32580 OGLUM02G32590 OGLUM02G32600 OGLUM02G32620 OGLUM02G32630 OGLUM02G32700 OGLUM02G32710 OGLUM02G32720 OGLUM02G32810
OGLUM02G32830 OGLUM02G32870 OGLUM02G32900 OGLUM02G32920 OGLUM02G32990 OGLUM02G33020 OGLUM02G33050 OGLUM02G33080 OGLUM02G33090 OGLUM02G33130 OGLUM02G33140 OGLUM02G33230 OGLUM02G33260 OGLUM02G33300 OGLUM02G33340 OGLUM02G33400 OGLUM02G33420 OGLUM02G33480 OGLUM02G33490 OGLUM02G33520 OGLUM02G33530 OGLUM02G33560 OGLUM02G33610 OGLUM02G33660 OGLUM02G33700
OGLUM02G33750 OGLUM02G33760 OGLUM02G33780 OGLUM02G33800 OGLUM02G33820 OGLUM02G33860 OGLUM02G33880 OGLUM02G33960 OGLUM02G33980 OGLUM02G33990 OGLUM02G34000 OGLUM02G34010 OGLUM02G34120 OGLUM02G34130 OGLUM02G34150 OGLUM02G34220 OGLUM02G34250 OGLUM02G34270 OGLUM02G34300 OGLUM02G34320 OGLUM02G34330 OGLUM02G34340 OGLUM02G34360 OGLUM02G34390 OGLUM02G34400
OGLUM02G34430 OGLUM02G34540 OGLUM02G34620 OGLUM02G34640 OGLUM02G34650 OGLUM02G34660 OGLUM02G34690 OGLUM02G34700 OGLUM02G34720 OGLUM02G34730 OGLUM02G34750 OGLUM02G34800 OGLUM02G34820 OGLUM02G34860 OGLUM02G34970 OGLUM02G34980 OGLUM02G34990 OGLUM02G35030 OGLUM02G35070 OGLUM02G35080 OGLUM02G35090 OGLUM02G35190 OGLUM02G35250 OGLUM02G35260 OGLUM02G35300
OGLUM02G35400 OGLUM02G35410 OGLUM02G35450 OGLUM02G35480 OGLUM02G35510 OGLUM02G35520 OGLUM02G35550 OGLUM02G35560 OGLUM02G35580 OGLUM02G35590 OGLUM02G35680 OGLUM02G35750 OGLUM02G35820 OGLUM02G35830 OGLUM02G35840 OGLUM02G35850 OGLUM02G35920 OGLUM02G35970 OGLUM02G35980 OGLUM02G36040 OGLUM02G36070 OGLUM02G36110 OGLUM02G36200 OGLUM02G36240 OGLUM02G36260
OGLUM02G36310 OGLUM02G36320 OGLUM02G36330 OGLUM02G36350 OGLUM02G36400 OGLUM02G36450 OGLUM02G36470 OGLUM02G36490 OGLUM02G36590 OGLUM02G36610 OGLUM02G36640 OGLUM02G36650 OGLUM02G36680 OGLUM02G36700 OGLUM02G36740 OGLUM02G36760 OGLUM02G36840 OGLUM02G36870 OGLUM02G36880 OGLUM02G36900 OGLUM02G36930 OGLUM02G36960 OGLUM02G37040 OGLUM02G37050 OGLUM02G37060
OGLUM02G37070 OGLUM02G37100 OGLUM02G37110 OGLUM02G37120 OGLUM02G37150 OGLUM02G37160 OGLUM02G37170 OGLUM02G37180 OGLUM02G37200 OGLUM02G37220 OGLUM02G37230 OGLUM02G37240 OGLUM02G37260 OGLUM02G37290 OGLUM02G37320 OGLUM02G37370 OGLUM02G37400 OGLUM02G37410 OGLUM02G37460 OGLUM02G37500 OGLUM02G37540 OGLUM02G37550 OGLUM02G37560 OGLUM02G37570 OGLUM02G37590
OGLUM02G37670 OGLUM02G37700 OGLUM02G37710 OGLUM02G37720 OGLUM02G37750 OGLUM02G37770 OGLUM02G37800 OGLUM02G37890 OGLUM02G37900 OGLUM02G37920 OGLUM02G37970 OGLUM02G38100 OGLUM02G38130 OGLUM02G38150 OGLUM02G38170 OGLUM02G38190 OGLUM02G38200 OGLUM02G38210 OGLUM02G38220 OGLUM02G38230 OGLUM02G38240 OGLUM02G38250 OGLUM02G38270 OGLUM02G38280 OGLUM02G38300
OGLUM02G38310 OGLUM02G38340 OGLUM02G38410 OGLUM02G38420 OGLUM02G38440 OGLUM02G38460 OGLUM02G38590 OGLUM02G38600 OGLUM02G38650 OGLUM02G38660 OGLUM02G38680 OGLUM02G38710 OGLUM02G38730 OGLUM02G38740 OGLUM02G38750 OGLUM02G38760 OGLUM02G38870 OGLUM02G38910 OGLUM02G38920 OGLUM02G39000 OGLUM02G39040 OGLUM02G39060 OGLUM02G39100 OGLUM02G39130 OGLUM02G39150
OGLUM02G39170 OGLUM02G39180 OGLUM02G39200 OGLUM02G39210 OGLUM02G39290 OGLUM02G39340 OGLUM02G39350 OGLUM02G39360 OGLUM02G39380 OGLUM02G39400 OGLUM02G39410 OGLUM02G39420 OGLUM02G39530 OGLUM02G39560 OGLUM02G39570 OGLUM02G39580 OGLUM02G39590 OGLUM02G39630 OGLUM02G39640 OGLUM02G39650 OGLUM02G39670 OGLUM02G39690 OGLUM02G39700 OGLUM02G39740 OGLUM03G00010
OGLUM03G00050 OGLUM03G00110 OGLUM03G00160 OGLUM03G00240 OGLUM03G00300 OGLUM03G00320 OGLUM03G00360 OGLUM03G00450 OGLUM03G00460 OGLUM03G00470 OGLUM03G00530 OGLUM03G00540 OGLUM03G00580 OGLUM03G00600 OGLUM03G00620 OGLUM03G00630 OGLUM03G00680 OGLUM03G00700 OGLUM03G00720 OGLUM03G00740 OGLUM03G00780 OGLUM03G00800 OGLUM03G00820 OGLUM03G00870 OGLUM03G00880
OGLUM03G00890 OGLUM03G01010 OGLUM03G01050 OGLUM03G01080 OGLUM03G01100 OGLUM03G01110 OGLUM03G01130 OGLUM03G01160 OGLUM03G01230 OGLUM03G01260 OGLUM03G01350 OGLUM03G01420 OGLUM03G01450 OGLUM03G01500 OGLUM03G01520 OGLUM03G01540 OGLUM03G01550 OGLUM03G01580 OGLUM03G01600 OGLUM03G01690 OGLUM03G01710 OGLUM03G01720 OGLUM03G01870 OGLUM03G01900 OGLUM03G01990
OGLUM03G02010 OGLUM03G02020 OGLUM03G02030 OGLUM03G02060 OGLUM03G02070 OGLUM03G02080 OGLUM03G02090 OGLUM03G02110 OGLUM03G02120 OGLUM03G02190 OGLUM03G02200 OGLUM03G02220 OGLUM03G02260 OGLUM03G02270 OGLUM03G02280 OGLUM03G02290 OGLUM03G02310 OGLUM03G02320 OGLUM03G02410 OGLUM03G02420 OGLUM03G02440 OGLUM03G02450 OGLUM03G02480 OGLUM03G02580 OGLUM03G02630
OGLUM03G02640 OGLUM03G02720 OGLUM03G02730 OGLUM03G02740 OGLUM03G02750 OGLUM03G02770 OGLUM03G02780 OGLUM03G02790 OGLUM03G02810 OGLUM03G02830 OGLUM03G02850 OGLUM03G02880 OGLUM03G02900 OGLUM03G02990 OGLUM03G03170 OGLUM03G03190 OGLUM03G03230 OGLUM03G03270 OGLUM03G03310 OGLUM03G03340 OGLUM03G03360 OGLUM03G03470 OGLUM03G03480 OGLUM03G03490 OGLUM03G03590
OGLUM03G03630 OGLUM03G03650 OGLUM03G03660 OGLUM03G03690 OGLUM03G03710 OGLUM03G03770 OGLUM03G03800 OGLUM03G03870 OGLUM03G03880 OGLUM03G03920 OGLUM03G03930 OGLUM03G04030 OGLUM03G04050 OGLUM03G04060 OGLUM03G04130 OGLUM03G04140 OGLUM03G04160 OGLUM03G04190 OGLUM03G04210 OGLUM03G04220 OGLUM03G04250 OGLUM03G04280 OGLUM03G04290 OGLUM03G04300 OGLUM03G04420
OGLUM03G04430 OGLUM03G04460 OGLUM03G04560 OGLUM03G04650 OGLUM03G04680 OGLUM03G04710 OGLUM03G04720 OGLUM03G04730 OGLUM03G04740 OGLUM03G04750 OGLUM03G04760 OGLUM03G04770 OGLUM03G04780 OGLUM03G04790 OGLUM03G04800 OGLUM03G04820 OGLUM03G04830 OGLUM03G04870 OGLUM03G04890 OGLUM03G04910 OGLUM03G04990 OGLUM03G05000 OGLUM03G05020 OGLUM03G05040 OGLUM03G05070
OGLUM03G05080 OGLUM03G05100 OGLUM03G05120 OGLUM03G05160 OGLUM03G05170 OGLUM03G05200 OGLUM03G05230 OGLUM03G05260 OGLUM03G05290 OGLUM03G05300 OGLUM03G05310 OGLUM03G05340 OGLUM03G05350 OGLUM03G05410 OGLUM03G05420 OGLUM03G05440 OGLUM03G05460 OGLUM03G05470 OGLUM03G05500 OGLUM03G05510 OGLUM03G05540 OGLUM03G05550 OGLUM03G05560 OGLUM03G05580 OGLUM03G05660
OGLUM03G05670 OGLUM03G05680 OGLUM03G05700 OGLUM03G05710 OGLUM03G05740 OGLUM03G05750 OGLUM03G05780 OGLUM03G05790 OGLUM03G05810 OGLUM03G05820 OGLUM03G05830 OGLUM03G05850 OGLUM03G05860 OGLUM03G05910 OGLUM03G05950 OGLUM03G05990 OGLUM03G06010 OGLUM03G06050 OGLUM03G06080 OGLUM03G06090 OGLUM03G06260 OGLUM03G06290 OGLUM03G06330 OGLUM03G06350 OGLUM03G06360
OGLUM03G06370 OGLUM03G06390 OGLUM03G06420 OGLUM03G06430 OGLUM03G06490 OGLUM03G06520 OGLUM03G06530 OGLUM03G06550 OGLUM03G06570 OGLUM03G06610 OGLUM03G06620 OGLUM03G06630 OGLUM03G06640 OGLUM03G06660 OGLUM03G06700 OGLUM03G06710 OGLUM03G06730 OGLUM03G06740 OGLUM03G06840 OGLUM03G06870 OGLUM03G06880 OGLUM03G06900 OGLUM03G06930 OGLUM03G06950 OGLUM03G07030
OGLUM03G07050 OGLUM03G07100 OGLUM03G07120 OGLUM03G07200 OGLUM03G07210 OGLUM03G07240 OGLUM03G07280 OGLUM03G07290 OGLUM03G07300 OGLUM03G07350 OGLUM03G07370 OGLUM03G07380 OGLUM03G07400 OGLUM03G07420 OGLUM03G07430 OGLUM03G07480 OGLUM03G07490 OGLUM03G07500 OGLUM03G07520 OGLUM03G07540 OGLUM03G07550 OGLUM03G07560 OGLUM03G07580 OGLUM03G07600 OGLUM03G07610
OGLUM03G07620 OGLUM03G07630 OGLUM03G07650 OGLUM03G07730 OGLUM03G07760 OGLUM03G07780 OGLUM03G07840 OGLUM03G07850 OGLUM03G07890 OGLUM03G07910 OGLUM03G07920 OGLUM03G07930 OGLUM03G07940 OGLUM03G07950 OGLUM03G08010 OGLUM03G08040 OGLUM03G08080 OGLUM03G08100 OGLUM03G08130 OGLUM03G08140 OGLUM03G08150 OGLUM03G08200 OGLUM03G08210 OGLUM03G08260 OGLUM03G08370
OGLUM03G08410 OGLUM03G08430 OGLUM03G08440 OGLUM03G08470 OGLUM03G08480 OGLUM03G08520 OGLUM03G08530 OGLUM03G08550 OGLUM03G08630 OGLUM03G08640 OGLUM03G08770 OGLUM03G08830 OGLUM03G08850 OGLUM03G08900 OGLUM03G08910 OGLUM03G08950 OGLUM03G09030 OGLUM03G09070 OGLUM03G09090 OGLUM03G09120 OGLUM03G09130 OGLUM03G09230 OGLUM03G09280 OGLUM03G09350 OGLUM03G09360
OGLUM03G09400 OGLUM03G09430 OGLUM03G09530 OGLUM03G09550 OGLUM03G09560 OGLUM03G09570 OGLUM03G09610 OGLUM03G09660 OGLUM03G09700 OGLUM03G09770 OGLUM03G09850 OGLUM03G09880 OGLUM03G09910 OGLUM03G09920 OGLUM03G09930 OGLUM03G09940 OGLUM03G09960 OGLUM03G10010 OGLUM03G10070 OGLUM03G10170 OGLUM03G10180 OGLUM03G10240 OGLUM03G10260 OGLUM03G10320 OGLUM03G10330
OGLUM03G10340 OGLUM03G10380 OGLUM03G10410 OGLUM03G10550 OGLUM03G10710 OGLUM03G10770 OGLUM03G10780 OGLUM03G10790 OGLUM03G10800 OGLUM03G10830 OGLUM03G10840 OGLUM03G10850 OGLUM03G10890 OGLUM03G10900 OGLUM03G11000 OGLUM03G11010 OGLUM03G11020 OGLUM03G11030 OGLUM03G11060 OGLUM03G11170 OGLUM03G11190 OGLUM03G11200 OGLUM03G11270 OGLUM03G11320 OGLUM03G11360
OGLUM03G11380 OGLUM03G11430 OGLUM03G11470 OGLUM03G11510 OGLUM03G11540 OGLUM03G11560 OGLUM03G11580 OGLUM03G11610 OGLUM03G11680 OGLUM03G11710 OGLUM03G11850 OGLUM03G11900 OGLUM03G11910 OGLUM03G11940 OGLUM03G11980 OGLUM03G12000 OGLUM03G12010 OGLUM03G12130 OGLUM03G12240 OGLUM03G12250 OGLUM03G12280 OGLUM03G12300 OGLUM03G12350 OGLUM03G12420 OGLUM03G12430
OGLUM03G12440 OGLUM03G12450 OGLUM03G12500 OGLUM03G12560 OGLUM03G12610 OGLUM03G12640 OGLUM03G12650 OGLUM03G12660 OGLUM03G12680 OGLUM03G12700 OGLUM03G12730 OGLUM03G12790 OGLUM03G12840 OGLUM03G12850 OGLUM03G12880 OGLUM03G12900 OGLUM03G12950 OGLUM03G12960 OGLUM03G12990 OGLUM03G13000 OGLUM03G13050 OGLUM03G13060 OGLUM03G13140 OGLUM03G13180 OGLUM03G13190
OGLUM03G13200 OGLUM03G13240 OGLUM03G13280 OGLUM03G13370 OGLUM03G13380 OGLUM03G13400 OGLUM03G13450 OGLUM03G13460 OGLUM03G13510 OGLUM03G13570 OGLUM03G13590 OGLUM03G13660 OGLUM03G13680 OGLUM03G13690 OGLUM03G13720 OGLUM03G13730 OGLUM03G13740 OGLUM03G13760 OGLUM03G13770 OGLUM03G13780 OGLUM03G13800 OGLUM03G13820 OGLUM03G13850 OGLUM03G13880 OGLUM03G13900
OGLUM03G13920 OGLUM03G13930 OGLUM03G13940 OGLUM03G13960 OGLUM03G13970 OGLUM03G14000 OGLUM03G14010 OGLUM03G14020 OGLUM03G14070 OGLUM03G14110 OGLUM03G14140 OGLUM03G14170 OGLUM03G14200 OGLUM03G14220 OGLUM03G14260 OGLUM03G14270 OGLUM03G14280 OGLUM03G14290 OGLUM03G14300 OGLUM03G14310 OGLUM03G14330 OGLUM03G14340 OGLUM03G14380 OGLUM03G14400 OGLUM03G14420
OGLUM03G14430 OGLUM03G14450 OGLUM03G14470 OGLUM03G14530 OGLUM03G14590 OGLUM03G14610 OGLUM03G14680 OGLUM03G14700 OGLUM03G14710 OGLUM03G14720 OGLUM03G14770 OGLUM03G14790 OGLUM03G14840 OGLUM03G14860 OGLUM03G14870 OGLUM03G14890 OGLUM03G14930 OGLUM03G14940 OGLUM03G14970 OGLUM03G15030 OGLUM03G15070 OGLUM03G15080 OGLUM03G15090 OGLUM03G15130 OGLUM03G15150
OGLUM03G15180 OGLUM03G15230 OGLUM03G15300 OGLUM03G15360 OGLUM03G15390 OGLUM03G15400 OGLUM03G15450 OGLUM03G15480 OGLUM03G15500 OGLUM03G15530 OGLUM03G15540 OGLUM03G15550 OGLUM03G15570 OGLUM03G15620 OGLUM03G15660 OGLUM03G15670 OGLUM03G15680 OGLUM03G15690 OGLUM03G15700 OGLUM03G15760 OGLUM03G15790 OGLUM03G15800 OGLUM03G15810 OGLUM03G15820 OGLUM03G15910
OGLUM03G15980 OGLUM03G15990 OGLUM03G16050 OGLUM03G16080 OGLUM03G16090 OGLUM03G16200 OGLUM03G16210 OGLUM03G16240 OGLUM03G16280 OGLUM03G16320 OGLUM03G16350 OGLUM03G16440 OGLUM03G16460 OGLUM03G16470 OGLUM03G16490 OGLUM03G16520 OGLUM03G16530 OGLUM03G16570 OGLUM03G16620 OGLUM03G16640 OGLUM03G16770 OGLUM03G16820 OGLUM03G16890 OGLUM03G16950 OGLUM03G16960
OGLUM03G16990 OGLUM03G17000 OGLUM03G17010 OGLUM03G17020 OGLUM03G17030 OGLUM03G17050 OGLUM03G17110 OGLUM03G17150 OGLUM03G17160 OGLUM03G17170 OGLUM03G17210 OGLUM03G17220 OGLUM03G17230 OGLUM03G17240 OGLUM03G17280 OGLUM03G17310 OGLUM03G17330 OGLUM03G17350 OGLUM03G17370 OGLUM03G17390 OGLUM03G17400 OGLUM03G17420 OGLUM03G17450 OGLUM03G17460 OGLUM03G17510
OGLUM03G17520 OGLUM03G17530 OGLUM03G17540 OGLUM03G17550 OGLUM03G17570 OGLUM03G17580 OGLUM03G17620 OGLUM03G17640 OGLUM03G17650 OGLUM03G17710 OGLUM03G17730 OGLUM03G17740 OGLUM03G17760 OGLUM03G17780 OGLUM03G17800 OGLUM03G17810 OGLUM03G17820 OGLUM03G17840 OGLUM03G17850 OGLUM03G17860 OGLUM03G17920 OGLUM03G17980 OGLUM03G18000 OGLUM03G18030 OGLUM03G18070
OGLUM03G18090 OGLUM03G18130 OGLUM03G18160 OGLUM03G18190 OGLUM03G18260 OGLUM03G18270 OGLUM03G18300 OGLUM03G18320 OGLUM03G18330 OGLUM03G18340 OGLUM03G18350 OGLUM03G18370 OGLUM03G18380 OGLUM03G18400 OGLUM03G18410 OGLUM03G18440 OGLUM03G18460 OGLUM03G18480 OGLUM03G18490 OGLUM03G18510 OGLUM03G18530 OGLUM03G18540 OGLUM03G18550 OGLUM03G18570 OGLUM03G18580
OGLUM03G18600 OGLUM03G18620 OGLUM03G18650 OGLUM03G18670 OGLUM03G18690 OGLUM03G18730 OGLUM03G18740 OGLUM03G18780 OGLUM03G18810 OGLUM03G18850 OGLUM03G18870 OGLUM03G18910 OGLUM03G18950 OGLUM03G18960 OGLUM03G19030 OGLUM03G19040 OGLUM03G19050 OGLUM03G19080 OGLUM03G19090 OGLUM03G19120 OGLUM03G19130 OGLUM03G19170 OGLUM03G19190 OGLUM03G19200 OGLUM03G19210
OGLUM03G19220 OGLUM03G19240 OGLUM03G19250 OGLUM03G19260 OGLUM03G19270 OGLUM03G19310 OGLUM03G19330 OGLUM03G19340 OGLUM03G19350 OGLUM03G19380 OGLUM03G19400 OGLUM03G19420 OGLUM03G19460 OGLUM03G19490 OGLUM03G19510 OGLUM03G19570 OGLUM03G19580 OGLUM03G19590 OGLUM03G19600 OGLUM03G19610 OGLUM03G19640 OGLUM03G19710 OGLUM03G19720 OGLUM03G19740 OGLUM03G19750
OGLUM03G19770 OGLUM03G19800 OGLUM03G19820 OGLUM03G19830 OGLUM03G19840 OGLUM03G19850 OGLUM03G19860 OGLUM03G19880 OGLUM03G19900 OGLUM03G19970 OGLUM03G20000 OGLUM03G20010 OGLUM03G20030 OGLUM03G20070 OGLUM03G20090 OGLUM03G20100 OGLUM03G20150 OGLUM03G20160 OGLUM03G20180 OGLUM03G20280 OGLUM03G20300 OGLUM03G20320 OGLUM03G20410 OGLUM03G20460 OGLUM03G20520
OGLUM03G20530 OGLUM03G20580 OGLUM03G20590 OGLUM03G20600 OGLUM03G20650 OGLUM03G20660 OGLUM03G20670 OGLUM03G20710 OGLUM03G20730 OGLUM03G20750 OGLUM03G20790 OGLUM03G20840 OGLUM03G20850 OGLUM03G20940 OGLUM03G21010 OGLUM03G21020 OGLUM03G21030 OGLUM03G21100 OGLUM03G21120 OGLUM03G21140 OGLUM03G21160 OGLUM03G21190 OGLUM03G21220 OGLUM03G21250 OGLUM03G21270
OGLUM03G21290 OGLUM03G21330 OGLUM03G21360 OGLUM03G21370 OGLUM03G21390 OGLUM03G21410 OGLUM03G21450 OGLUM03G21470 OGLUM03G21490 OGLUM03G21670 OGLUM03G21720 OGLUM03G21730 OGLUM03G21770 OGLUM03G21780 OGLUM03G21880 OGLUM03G21900 OGLUM03G21920 OGLUM03G21970 OGLUM03G21980 OGLUM03G22060 OGLUM03G22070 OGLUM03G22120 OGLUM03G22170 OGLUM03G22180 OGLUM03G22210
OGLUM03G22310 OGLUM03G22320 OGLUM03G22330 OGLUM03G22360 OGLUM03G22430 OGLUM03G22450 OGLUM03G22460 OGLUM03G22490 OGLUM03G22510 OGLUM03G22520 OGLUM03G22540 OGLUM03G22680 OGLUM03G22690 OGLUM03G22710 OGLUM03G22760 OGLUM03G22910 OGLUM03G22980 OGLUM03G22990 OGLUM03G23010 OGLUM03G23030 OGLUM03G23040 OGLUM03G23080 OGLUM03G23090 OGLUM03G23120 OGLUM03G23170
OGLUM03G23190 OGLUM03G23230 OGLUM03G23250 OGLUM03G23270 OGLUM03G23280 OGLUM03G23290 OGLUM03G23320 OGLUM03G23330 OGLUM03G23400 OGLUM03G23410 OGLUM03G23430 OGLUM03G23510 OGLUM03G23520 OGLUM03G23530 OGLUM03G23680 OGLUM03G23720 OGLUM03G23880 OGLUM03G23900 OGLUM03G23940 OGLUM03G23950 OGLUM03G24000 OGLUM03G24050 OGLUM03G24090 OGLUM03G24100 OGLUM03G24150
OGLUM03G24210 OGLUM03G24270 OGLUM03G24290 OGLUM03G24340 OGLUM03G24370 OGLUM03G24390 OGLUM03G24410 OGLUM03G24470 OGLUM03G24490 OGLUM03G24550 OGLUM03G24580 OGLUM03G24600 OGLUM03G24630 OGLUM03G24680 OGLUM03G24690 OGLUM03G24700 OGLUM03G24720 OGLUM03G24750 OGLUM03G24760 OGLUM03G24770 OGLUM03G24810 OGLUM03G24840 OGLUM03G24860 OGLUM03G24880 OGLUM03G24890

Regulon: OGLUM03G05490 targets
